Organism: Gossypium raimondii

Inferred computationally, by protein orthology, from the curated rice pathway; names of forms and residue numbers follow that pathway's proteins.

Steps (the source gives no order):

Reaction 1: Expression of XXT1
Outputs: Homologues of XXT1
Location: cell wall
Where:
  Homologues of XXT1 = any of LOC105803025, LOC105790445, LOC105785047, LOC105796835

Reaction 2: Expression of EXPA17
Outputs: Homologues of EXPA17
Location: cell wall
Where:
  Homologues of EXPA17 = any of LOC105792156, LOC105801905, LOC105800249

Reaction 3: Expression of FH1
Outputs: Homologues of FH1
Location: plasma membrane
Where:
  Homologues of FH1 = any of LOC105796323, LOC105790443, LOC105803362, LOC105776620

Reaction 4: Expression of SNDP1
Outputs: Homologues of SNDP1
Location: plasma membrane
Where:
  Homologues of SNDP1 = any of LOC105787513, LOC105778474, LOC105803777

Reaction 5: Expression of AUX1
Outputs: Homologues of AUX1
Location: plasma membrane
Where:
  Homologues of AUX1 = any of LOC105780908, LOC105784336, LOC105776413

Reaction 6: Expression of NOX3
Outputs: LOC105790919
Location: plasma membrane

Reaction 7: Expression of ABIL2
Outputs: Homologues of PP2C-like
Location: cytosol
Where:
  Homologues of PP2C-like = any of LOC105792940, LOC105793963, LOC105767356, LOC105767945

Reaction 8: Expression of SAPK10
Outputs: Homologues of SnRK2-like
Location: cytosol
Where:
  Homologues of SnRK2-like = any of LOC105803883, LOC105802211, LOC105795267, LOC105763339, LOC105773102

Genes (27): LOC105763339, LOC105767356, LOC105767945, LOC105773102, LOC105776413, LOC105776620, LOC105778474, LOC105780908, LOC105784336, LOC105785047, LOC105787513, LOC105790443, LOC105790445, LOC105790919, LOC105792156, LOC105792940, LOC105793963, LOC105795267, LOC105796323, LOC105796835, LOC105800249, LOC105801905, LOC105802211, LOC105803025, LOC105803362, LOC105803777, LOC105803883

Name of the pathway: Development of root hair
Plant Reactome R-GRA-9639861; GO: root hair cell development (GO:0080147)

Part of: Root structure development